UMP biosynthesis via salvage pathway in Saccharomonospora marina XMU15

Class: Pyrimidine metabolism. Proteins placed by automatic annotation (unreviewed entries).

Sub-pathway: UMP from uracil
Step 1 of 1: uracil phosphoribosyltransferase (EC 2.4.2.9). Genes: SacmaDRAFT_0846 (H5X8B0)
  UMP + diphosphate = 5-phospho-alpha-D-ribose 1-diphosphate + uracil [RHEA:13017]
